Organism: Sporomusa termitida DSM 4440, genome GCF_007641255.1 (Negativicutes); 3 of 4 orthologous groups of one pathway present.

- SerA, Phosphoglycerate dehydrogenase (COG0111; EC 1.1.1.95): SPTER_RS02095 (WP_144348841.1, 526 aa), SPTER_RS14145 (WP_144350985.1, 318 aa), SPTER_RS16080 (WP_144351306.1, 321 aa)
  (2R)-3-phosphoglycerate + NAD(+) = 3-phosphooxypyruvate + NADH + H(+)
- SerC, Phosphoserine aminotransferase (COG1932; EC 2.6.1.52): SPTER_RS21130 (WP_144352205.1, 365 aa)
  (1) O-phospho-L-serine + 2-oxoglutarate = 3-phosphooxypyruvate + L-glutamate. (2) 4-(phosphooxy)-L-threonine + 2-oxoglutarate = (R)-3-hydroxy-2-oxo-4-phosphooxybutanoate + L-glutamate
- GlyA, Glycine/serine hydroxymethyltransferase (COG0112; EC 2.1.2.1): SPTER_RS02255 (WP_211367398.1, 880 aa), SPTER_RS15340 (WP_144351177.1, 422 aa), SPTER_RS17400 (WP_144351544.1, 411 aa)
  (6R)-5,10-methylene-5,6,7,8-tetrahydrofolate + glycine + H2O = (6S)-5,6,7,8-tetrahydrofolate + L-serine
Not found in this genome: SerB (COG0560)

Pathway or system: Serine biosynthesis.
